L-valine biosynthesis in Pseudoblastomonas halimionae

Class: Amino-acid biosynthesis. Proteins placed by automatic annotation (unreviewed entries).

Sub-pathway: L-valine from pyruvate
Step 1 of 4: acetolactate synthase (EC 2.2.1.6). Genes: GRI68_04180 (A0A6I4U4I8)
  2 pyruvate + H(+) = (2S)-2-acetolactate + CO2 [RHEA:25249]
Step 2 of 4: ketol-acid reductoisomerase (NADP(+)) (EC 1.1.1.86); ketol-acid reductoisomerase [NAD(P)(+)] (EC 1.1.1.383). Genes: ilvC (GRI68_04185, A0A6I4U348)
  (2R)-2,3-dihydroxy-3-methylbutanoate + NADP(+) = (2S)-2-acetolactate + NADPH + H(+) [RHEA:22068]
  (2R,3R)-2,3-dihydroxy-3-methylpentanoate + NADP(+) = (S)-2-ethyl-2-hydroxy-3-oxobutanoate + NADPH + H(+) [RHEA:13493]
Step 3 of 4: dihydroxy-acid dehydratase (EC 4.2.1.9). Genes: ilvD (GRI68_04190, A0A6I4U249)
  (2R,3R)-2,3-dihydroxy-3-methylpentanoate = (S)-3-methyl-2-oxopentanoate + H2O [RHEA:27694]
  (2R)-2,3-dihydroxy-3-methylbutanoate = 3-methyl-2-oxobutanoate + H2O [RHEA:24809]
Step 4 of 4: branched-chain-amino-acid transaminase (EC 2.6.1.42). Genes: GRI68_07625 (A0A6I4U6X8)
  L-valine + 2-oxoglutarate = 3-methyl-2-oxobutanoate + L-glutamate [RHEA:24813]
  L-leucine + 2-oxoglutarate = 4-methyl-2-oxopentanoate + L-glutamate [RHEA:18321]
  L-isoleucine + 2-oxoglutarate = (S)-3-methyl-2-oxopentanoate + L-glutamate [RHEA:24801]
